Glycine biosynthesis in Kordia antarctica

Class: Amino-acid biosynthesis. Proteins placed by automatic annotation (unreviewed entries).

Sub-pathway: glycine from L-serine
Step 1 of 1: glycine hydroxymethyltransferase (EC 2.1.2.1). Genes: glyA (IMCC3317_01730, A0A7L4ZE32)
  (6R)-5,10-methylene-5,6,7,8-tetrahydrofolate + glycine + H2O = (6S)-5,6,7,8-tetrahydrofolate + L-serine [RHEA:15481]
